# Alanine, aspartate and glutamate metabolism - Stenotrophomonas rhizophila
KEGG pathway srh00250
Organism: Stenotrophomonas rhizophila (Prokaryotes > Bacteria > other Gammaproteobacteria > Stenotrophomonas)
The steps and any description are KEGG's general ones. This genome's genes are matched to them by orthology.
Class: Metabolism > Amino acid metabolism

Reactions
Succinate semialdehyde => Succinate. Succinate semialdehyde + NAD+ + H2O <=> Succinate + NADH + H+ (R00713, EC 1.2.1.16). Catalysed by succinate-semialdehyde dehydrogenase / glutarate-semialdehyde dehydrogenase: BAY15_1465.
Succinate semialdehyde => Succinate. Succinate semialdehyde + NADP+ + H2O <=> Succinate + NADPH + H+ (R00714, EC 1.2.1.16, 1.2.1.79). Catalysed by succinate-semialdehyde dehydrogenase / glutarate-semialdehyde dehydrogenase: BAY15_1465.
L-Glutamate <=> Ammonia + 2-Oxoglutarate. L-Glutamate + NAD+ + H2O <=> 2-Oxoglutarate + Ammonia + NADH + H+ (R00243, EC 1.4.1.2). Catalysed by glutamate dehydrogenase: BAY15_2352.
L-Glutamate <=> Ammonia + 2-Oxoglutarate. L-Glutamate + NADP+ + H2O <=> 2-Oxoglutarate + Ammonia + NADPH + H+ (R00248, EC 1.4.1.13). Catalysed by glutamate synthase (NADPH) large chain: BAY15_0204; glutamate synthase (NADPH) small chain: BAY15_0203.
L-Glutamine + 2-Oxoglutarate => L-Glutamate. 2 L-Glutamate + NADP+ <=> L-Glutamine + 2-Oxoglutarate + NADPH + H+ (R00114, EC 1.4.1.13). Catalysed by glutamate synthase (NADPH) large chain: BAY15_0204; glutamate synthase (NADPH) small chain: BAY15_0203.
L-Glutamate => L-Glutamine. ATP + L-Glutamate + Ammonia <=> ADP + Orthophosphate + L-Glutamine (R00253, EC 6.3.1.2). Catalysed by glutamine synthetase: BAY15_0242, BAY15_1459.
L-Glutamine => Ammonia + L-Glutamate. L-Glutamine + H2O <=> L-Glutamate + Ammonia (R00256, EC 6.3.5.5). Catalysed by carbamoyl-phosphate synthase large subunit: BAY15_1789; carbamoyl-phosphate synthase small subunit: BAY15_1788.
L-Glutamine => Carbamoyl phosphate. 2 ATP + L-Glutamine + HCO3- + H2O <=> 2 ADP + Orthophosphate + L-Glutamate + Carbamoyl phosphate (R00575, EC 6.3.5.5). Catalysed by carbamoyl-phosphate synthase large subunit: BAY15_1789; carbamoyl-phosphate synthase small subunit: BAY15_1788.
2-Oxoglutaramate => 2-Oxoglutarate. 2-Oxoglutaramate + H2O <=> 2-Oxoglutarate + Ammonia (R00269, EC 3.5.1.3). Catalysed by omega-amidase: BAY15_2434.
L-Glutamine => D-Glucosamine 6-phosphate. L-Glutamine + D-Fructose 6-phosphate <=> L-Glutamate + D-Glucosamine 6-phosphate (R00768, EC 2.6.1.16). Catalysed by glutamine---fructose-6-phosphate transaminase (isomerizing): BAY15_3175, BAY15_3248.
L-Glutamine => 5-Phosphoribosylamine. 5-Phosphoribosylamine + Diphosphate + L-Glutamate <=> L-Glutamine + 5-Phospho-alpha-D-ribose 1-diphosphate + H2O (R01072, EC 2.4.2.14). Catalysed by amidophosphoribosyltransferase: BAY15_0982.
(S)-1-Pyrroline-5-carboxylate <=> L-Glutamate. (S)-1-Pyrroline-5-carboxylate + NAD+ + 2 H2O <=> L-Glutamate + NADH + H+ (R00707, EC 1.2.1.88). Catalysed by RHH-type transcriptional regulator, proline utilization regulon repressor / proline dehydrogenase / delta 1-pyrroline-5-carboxylate dehydrogenase: BAY15_0522.
(S)-1-Pyrroline-5-carboxylate <=> L-Glutamate. (S)-1-Pyrroline-5-carboxylate + NADP+ + 2 H2O <=> L-Glutamate + NADPH + H+ (R00708, EC 1.2.1.88). Catalysed by RHH-type transcriptional regulator, proline utilization regulon repressor / proline dehydrogenase / delta 1-pyrroline-5-carboxylate dehydrogenase: BAY15_0522.
L-Alanine <=> Pyruvate. L-Alanine + 2-Oxoglutarate <=> Pyruvate + L-Glutamate (R00258, EC 2.6.1.2). Catalysed by alanine-synthesizing transaminase: BAY15_3107.
2-Oxosuccinamate => Oxaloacetate. 2-Oxosuccinamate + H2O <=> Oxaloacetate + Ammonia (R00348, EC 3.5.1.3). Catalysed by omega-amidase: BAY15_2434.
L-Asparagine => L-Aspartate. L-Asparagine + H2O <=> L-Aspartate + Ammonia (R00485, EC 3.5.1.1). Catalysed by L-asparaginase: BAY15_0894; L-asparaginase / beta-aspartyl-peptidase: BAY15_0911.
L-Aspartate <=> L-Asparagine. ATP + L-Aspartate + L-Glutamine + H2O <=> AMP + Diphosphate + L-Asparagine + L-Glutamate (R00578, EC 6.3.5.4). Catalysed by asparagine synthase (glutamine-hydrolysing): BAY15_1402, BAY15_2384.
L-Aspartate => N6-(1,2-Dicarboxyethyl)-AMP. GTP + IMP + L-Aspartate <=> GDP + Orthophosphate + N6-(1,2-Dicarboxyethyl)-AMP (R01135, EC 6.3.4.4). Catalysed by adenylosuccinate synthase: BAY15_2770.
N6-(1,2-Dicarboxyethyl)-AMP => Fumarate. N6-(1,2-Dicarboxyethyl)-AMP <=> Fumarate + AMP (R01083, EC 4.3.2.2). Catalysed by adenylosuccinate lyase: BAY15_2375.
L-Aspartate => N-Carbamoyl-L-aspartate. Carbamoyl phosphate + L-Aspartate <=> Orthophosphate + N-Carbamoyl-L-aspartate (R01397, EC 2.1.3.2). Catalysed by aspartate carbamoyltransferase catalytic subunit: BAY15_1097.
L-Aspartate => N-(L-Arginino)succinate. ATP + L-Citrulline + L-Aspartate <=> AMP + Diphosphate + N-(L-Arginino)succinate (R01954, EC 6.3.4.5). Catalysed by argininosuccinate synthase: BAY15_2471.
N-(L-Arginino)succinate => Fumarate. N-(L-Arginino)succinate <=> Fumarate + L-Arginine (R01086, EC 4.3.2.1). Catalysed by argininosuccinate lyase: BAY15_2466.
